Photosynthesis > calvin cycle > ribulose-1,5-bisphosphat carboxylase/oxygenase (RuBisCo) activity > RuBisCo regulation > ATP-dependent activase (RCA)
Hordeum vulgare, MapMan bin assignment (PLAZA 5.0)

Identifier: 1.2.1.3.2
Parent bin: Photosynthesis > calvin cycle > ribulose-1,5-bisphosphat carboxylase/oxygenase (RuBisCo) activity > RuBisCo regulation

Genes assigned to this bin (2):
- Horvu_MOREX_4H01G179600
- Horvu_MOREX_4H01G179700
